Pathway: Endocytosis - Leuresthes tenuis (California grunion)
KEGG pathway ltu04144
Organism: Leuresthes tenuis (California grunion) (Eukaryotes > Animals > Fishes > other Teleostei)
Genes are placed on KEGG's reference pathway by orthology. The organism may not use every step.
Only part of this genome's gene assignments is listed here.
Class: Cellular Processes > Transport and catabolism

Interactions and regulation (reference wiring, genes placed by orthology)
- Key: -> activation, -| inhibition, => induced expression, =| repressed expression, --- binding, -+- dissociation, ..> indirect effect, -/- lost interaction, ... state change.
- tgfbr2b/tgfbr2l/140274857 [TGFBR2] phosphorylates smad2 group (smad2, smad3b, 140310261 [SMAD2], 140302158 [SMAD3])
- the complex of sh3kbp1 + sh3glb1a/140270138 [SH3GLB1] + cbl/cblc/140279219 [CBL] --- egfra group (egfra, pdgfra, fgfr2, fgfr3, fgfr4, igf1ra, 140284905 [EGFR], 140313816 [FGFR2], 140301579 [IGF1R])
- the complex of epn3a group (epn3a, epn2, epn3b, epn1a) + 140312418 [EPS15] --- egfra group
- the complex of cltb group (cltb, cltca, cltcl1, 140314539 [CLTC]) + ap2a1 group (ap2a1, ap2s1, 140279210 [AP2B1], 140268828 [AP2M1]) --- ehd2b/140314471 [EHD2]
- cbl group (cbl, cblc, nedd4l, mdm2, 140279219 [CBL]) ubiquitinates egfra group
- The complex of grk7a group (grk7a, grk1b, grk1a, grk7b, grk6, grk4, grk5l, 140319851 [GRK1_7], 140277109 [GRK4_5_6]) + arrb1/140280319 [ARRB] phosphorylates cxcr4b/140269198 [CXCR4]
- src/140303107 [SRC] phosphorylates cav1 group (cav1, cav4b, cav4a, cav2, cav3, 140304167 [CAV2])
- vps45 --- rbsn
- rbsn --- rab4a; ehd1a
- rab4a --- rufy2/rufy1
- ehd1a --- rab11fip5a group (rab11fip5a, rab11fip1a, rab11fip2, rab11fip5b, 140277581 [RAB11FIP1_2_5])
- rab11fip5a group --- rab11al/140301439 [RAB11A]
- chmp1b/chmp1a/140318337 [CHMP1] --- chmp2a

Genes
- 140269332: 1-phosphatidylinositol-4-phosphate 5-kinase [K00889; EC 2.7.1.68]
- 140275516: 1-phosphatidylinositol-4-phosphate 5-kinase [K00889; EC 2.7.1.68]
- pip5k1ba (140277145): 1-phosphatidylinositol-4-phosphate 5-kinase [K00889; EC 2.7.1.68]
- pip5k1bb (140309971): 1-phosphatidylinositol-4-phosphate 5-kinase [K00889; EC 2.7.1.68]
- pip5k1ca (140312123): 1-phosphatidylinositol-4-phosphate 5-kinase [K00889; EC 2.7.1.68]
- 140316438: 1-phosphatidylinositol-4-phosphate 5-kinase [K00889; EC 2.7.1.68]
- grk7a (140268834): rhodopsin kinase [K00909; EC 2.7.11.14]
- grk1b (140279309): rhodopsin kinase [K00909; EC 2.7.11.14]
- grk1a (140302040): rhodopsin kinase [K00909; EC 2.7.11.14]
- grk7b (140313771): rhodopsin kinase [K00909; EC 2.7.11.14]
- 140319851: rhodopsin kinase [K00909; EC 2.7.11.14]
- pld1a (140269886): phospholipase D1/2 [K01115; EC 3.1.4.4]
- pld2 (140279421): phospholipase D1/2 [K01115; EC 3.1.4.4]
- pld1b (140284521): phospholipase D1/2 [K01115; EC 3.1.4.4]
- 140269198: C-X-C chemokine receptor type 4 [K04189]
- cxcr4b (140319597): C-X-C chemokine receptor type 4 [K04189]
- pard3ab (140268732): partitioning defective protein 3 [K04237]
- 140284206: partitioning defective protein 3 [K04237]
- egfra (140268393): epidermal growth factor receptor [K04361; EC 2.7.10.1]
- 140284905: epidermal growth factor receptor [K04361; EC 2.7.10.1]
- pdgfra (140312236): platelet-derived growth factor receptor alpha [K04363; EC 2.7.10.1]
- 140274857: TGF-beta receptor type-2 [K04388; EC 2.7.11.30]
- tgfbr2b (140316906): TGF-beta receptor type-2 [K04388; EC 2.7.11.30]
- tgfbr2l (140319680): TGF-beta receptor type-2 [K04388; EC 2.7.11.30]
- 140280319: beta-arrestin [K04439]
- arrb1 (140313863): beta-arrestin [K04439]
- smad2 (140276768): mothers against decapentaplegic homolog 2 [K04500]
- 140310261: mothers against decapentaplegic homolog 2 [K04500]
- cltb (140318255): clathrin light chain B [K04645]
- cltca (140280202): clathrin heavy chain [K04646]
- cltcl1 (140309639): clathrin heavy chain [K04646]
- 140314539: clathrin heavy chain [K04646]
- zfyve9a (140268917): MAD, mothers against decapentaplegic interacting protein [K04679]
- zfyve16 (140277271): MAD, mothers against decapentaplegic interacting protein [K04679]
- zfyve9b (140312016): MAD, mothers against decapentaplegic interacting protein [K04679]
- 140279219: E3 ubiquitin-protein ligase CBL [K04707; EC 2.3.2.27]
- cbl (140314334): E3 ubiquitin-protein ligase CBL [K04707; EC 2.3.2.27]
- 140301579: insulin-like growth factor 1 receptor [K05087; EC 2.7.10.1]
- igf1ra (140307057): insulin-like growth factor 1 receptor [K05087; EC 2.7.10.1]
- fgfr2 (140313277): fibroblast growth factor receptor 2 [K05093; EC 2.7.10.1]
- 140313816: fibroblast growth factor receptor 2 [K05093; EC 2.7.10.1]
- fgfr3 (140270901): fibroblast growth factor receptor 3 [K05094; EC 2.7.10.1]
- fgfr4 (140279183): fibroblast growth factor receptor 4 [K05095; EC 2.7.10.1]
- src (140271331): tyrosine-protein kinase Src [K05704; EC 2.7.10.2]
- 140303107: tyrosine-protein kinase Src [K05704; EC 2.7.10.2]
- git1 (140314602): G protein-coupled receptor kinase interactor 1 [K05737]
- arpc5b (140311680): actin related protein 2/3 complex, subunit 5 [K05754]
- arpc4 (140303491): actin related protein 2/3 complex, subunit 4 [K05755]
- arpc4l (140303821): actin related protein 2/3 complex, subunit 4 [K05755]
- arpc3 (140276613): actin related protein 2/3 complex, subunit 3 [K05756]
- 140273251: actin related protein 2/3 complex, subunit 1A/1B [K05757]
- arpc1a (140305797): actin related protein 2/3 complex, subunit 1A/1B [K05757]
- arpc1b (140305815): actin related protein 2/3 complex, subunit 1A/1B [K05757]
- arpc2 (140314490): actin related protein 2/3 complex, subunit 2 [K05758]
- prkci (140268357): atypical protein kinase C iota type [K06069; EC 2.7.11.13]
- pard6b (140271987): partitioning defective protein 6 [K06093]
- pard6gb (140275257): partitioning defective protein 6 [K06093]
- pard6a (140307585): partitioning defective protein 6 [K06093]
- cav1 (140307510): caveolin 1 [K06278]
- tfr1a (140269352): transferrin receptor [K06503]
- tfr1b (140284749): transferrin receptor [K06503]
- igf2r (140267484): insulin-like growth factor 2 receptor [K06564]
- mdm2 (140282738): E3 ubiquitin-protein ligase Mdm2 [K06643; EC 2.3.2.27]
- rab4a (140301763): Ras-related protein Rab-4A [K07879]
- 140275303: Ras-related protein Rab-5A [K07887]
- rab5ab (140315974): Ras-related protein Rab-5A [K07887]
- rab5b (140319741): Ras-related protein Rab-5B [K07888]
- rab5c (140272864): Ras-related protein Rab-5C [K07889]
- 140278184: Ras-related protein Rab-5C [K07889]
- rab31 (140268758): ras-related protein Rab-31 [K07891]
- rab10 (140266645): Ras-related protein Rab-10 [K07903]
- 140301439: Ras-related protein Rab-11A [K07904]
- rab11al (140315938): Ras-related protein Rab-11A [K07904]
- arf1 (140268575): ADP-ribosylation factor 1/2 [K07937]
- arf2a (140272647): ADP-ribosylation factor 1/2 [K07937]
- arf2b (140278999): ADP-ribosylation factor 1/2 [K07937]
- arf3a (140272299): ADP-ribosylation factor 3 [K07938]
- 140303497: ADP-ribosylation factor 3 [K07938]
- arf6a (140267094): ADP-ribosylation factor 6 [K07941]
- 140270004: ADP-ribosylation factor 6 [K07941]
- 140277109: G protein-coupled receptor kinase [K08291; EC 2.7.11.16]
- grk6 (140279414): G protein-coupled receptor kinase [K08291; EC 2.7.11.16]
- grk4 (140305526): G protein-coupled receptor kinase [K08291; EC 2.7.11.16]
- grk5l (140310122): G protein-coupled receptor kinase [K08291; EC 2.7.11.16]
- dnajc6 (140311660): DnaJ homolog subfamily C member 6 [K09526]
- capza1b (140271227): F-actin-capping protein subunit alpha-1b [K10364]
- capzb (140303428): F-actin-capping protein subunit beta [K10365]
- 140270138: endophilin-B1 [K11248]
- sh3glb1a (140284493): endophilin-B1 [K11248]
- ap2a1 (140274043): AP-2 complex subunit alpha [K11824]
- 140279210: AP-2 complex subunit beta-1 [K11825]
- 140268828: AP-2 complex subunit mu-1 [K11826]
- ap2s1 (140314287): AP-2 complex subunit sigma-1 [K11827]
- usp8 (140302117): ubiquitin carboxyl-terminal hydrolase 8 [K11839; EC 3.4.19.12]
- 140309465: STAM-binding protein [K11866; EC 3.4.19.12]
- hgs (140272754): hepatocyte growth factor-regulated tyrosine kinase substrate [K12182]
- tsg101a (140306906): ESCRT-I complex subunit TSG101 [K12183]
- vps28 (140275037): ESCRT-I complex subunit VPS28 [K12184]
- vps37d (140279839): ESCRT-I complex subunit VPS37 [K12185]
- vps37c (140304873): ESCRT-I complex subunit VPS37 [K12185]
- vps37a (140305603): ESCRT-I complex subunit VPS37 [K12185]
- vps37ba (140310297): ESCRT-I complex subunit VPS37 [K12185]
- 140313696: ESCRT-I complex subunit VPS37 [K12185]
- snf8 (140278975): ESCRT-II complex subunit VPS22 [K12188]
- vps25 (140278363): ESCRT-II complex subunit VPS25 [K12189]
- vps36 (140279893): ESCRT-II complex subunit VPS36 [K12190]
- chmp2a (140278331): charged multivesicular body protein 2A [K12191]
- chmp1b (140279579): charged multivesicular body protein 1 [K12197]
- chmp1a (140306767): charged multivesicular body protein 1 [K12197]
- 140318337: charged multivesicular body protein 1 [K12197]
- chmp5a (140269286): charged multivesicular body protein 5 [K12198]
- chmp5b (140284665): charged multivesicular body protein 5 [K12198]
- ehd2b (140314000): EH domain-containing protein 2 [K12469]
- 140314471: EH domain-containing protein 2 [K12469]
- sh3kbp1 (140284354): SH3 domain-containing kinase-binding protein 1 [K12470]
- epn3a (140273971): epsin [K12471]
- epn2 (140274078): epsin [K12471]
- epn3b (140305403): epsin [K12471]
- epn1a (140316303): epsin [K12471]
- 140312418: epidermal growth factor receptor substrate 15-like 1 isoform X1 [K12472]
- dab2 (140277187): disabled homolog 2 [K12475]
- ehd4 (140270064): EH domain-containing protein 4 [K12477]
- eea1 (140306940): early endosome antigen 1 [K12478]
- vps45 (140274552): vacuolar protein sorting-associated protein 45 [K12479]
- rabep1 (140279189): Rab GTPase-binding effector protein 1 [K12480]
- rbsn (140271819): rabenosyn-5 [K12481]
- rufy2 (140301791): RUN and FYVE domain-containing protein 1/2 [K12482]
- rufy1 (140318259): RUN and FYVE domain-containing protein 1/2 [K12482]
- ehd1a (140318007): EH domain-containing protein 1 [K12483]
- rab11fip5a (140269912): Rab11 family-interacting protein 1/2/5 [K12484]
- 140277581: Rab11 family-interacting protein 1/2/5 [K12484]
- rab11fip1a (140310065): Rab11 family-interacting protein 1/2/5 [K12484]
- rab11fip2 (140313325): Rab11 family-interacting protein 1/2/5 [K12484]
- rab11fip5b (140317841): Rab11 family-interacting protein 1/2/5 [K12484]
- git2b (140276584): G protein-coupled receptor kinase interactor 2 [K12487]
- git2a (140309911): G protein-coupled receptor kinase interactor 2 [K12487]
- asap2b (140266922): Arf-GAP with SH3 domain, ANK repeat and PH domain-containing protein [K12488]
- asap2a (140269780): Arf-GAP with SH3 domain, ANK repeat and PH domain-containing protein [K12488]
- asap3 (140270862): Arf-GAP with SH3 domain, ANK repeat and PH domain-containing protein [K12488]
- asap1b (140284555): Arf-GAP with SH3 domain, ANK repeat and PH domain-containing protein [K12488]
- unm_sa1614 (140303016): Arf-GAP with SH3 domain, ANK repeat and PH domain-containing protein [K12488]
- acap3a (140271958): Arf-GAP with coiled-coil, ANK repeat and PH domain-containing protein [K12489]
- acap1 (140281966): Arf-GAP with coiled-coil, ANK repeat and PH domain-containing protein [K12489]
- acap3b (140303667): Arf-GAP with coiled-coil, ANK repeat and PH domain-containing protein [K12489]
- acap2b (140311818): Arf-GAP with coiled-coil, ANK repeat and PH domain-containing protein [K12489]
- 140313880: Arf-GAP with coiled-coil, ANK repeat and PH domain-containing protein [K12489]
- arfgap3 (140282643): ADP-ribosylation factor GTPase-activating protein 2/3 [K12493]
- arfgap2 (140301436): ADP-ribosylation factor GTPase-activating protein 2/3 [K12493]
- 140271255: IQ motif and SEC7 domain-containing protein [K12495]
- iqsec2b (140271540): IQ motif and SEC7 domain-containing protein [K12495]
- iqsec1a (140272087): IQ motif and SEC7 domain-containing protein [K12495]
- iqsec3a (140282938): IQ motif and SEC7 domain-containing protein [K12495]
- iqsec1b (140303944): IQ motif and SEC7 domain-containing protein [K12495]
- iqsec3b (140307050): IQ motif and SEC7 domain-containing protein [K12495]
- cav4b (140271978): caveolin 2 [K12958]
- cav4a (140303316): caveolin 2 [K12958]
- 140304167: caveolin 2 [K12958]
- cav2 (140307508): caveolin 2 [K12958]
- cav3 (140303454): caveolin 3 [K12959]
- nedd4l (140277554): E3 ubiquitin-protein ligase NEDD4-like [K13305; EC 2.3.2.26]
- folr (140314432): folate receptor [K13649]
- chmp7 (140310179): charged multivesicular body protein 7 [K15053]
- agap2 (140271290): Arf-GAP with GTPase, ANK repeat and PH domain-containing protein 2 [K17848]
- 140303560: Arf-GAP with GTPase, ANK repeat and PH domain-containing protein 2 [K17848]
- snx4 (140319533): sorting nexin-4 [K17919]
- arap1 (140314435): Arf-GAP with Rho-GAP domain, ANK repeat and PH domain-containing protein 1 [K18439]
- 140279919: Arf-GAP with Rho-GAP domain, ANK repeat and PH domain-containing protein 2 [K18440]
- arap2 (140282409): Arf-GAP with Rho-GAP domain, ANK repeat and PH domain-containing protein 2 [K18440]
- cyth4a (140273126): cytohesin [K18441]
- cyth3b (140273442): cytohesin [K18441]
- cyth1a (140273978): cytohesin [K18441]
- 140278383: cytohesin [K18441]
- 140278779: cytohesin [K18441]
- cyth4b (140305671): cytohesin [K18441]
- cyth2 (140316349): cytohesin [K18441]
- gbf1 (140313491): Golgi-specific brefeldin A-resistance guanine nucleotide exchange factor 1 [K18443]
- wash1 (140307048): WASH complex subunit 1 [K18461]
- washc3 (140282745): WASH complex subunit 3 [K18463]
- washc5 (140316734): WASH complex subunit 5 [K18464]
- washc4 (140306857): WASH complex subunit 4 [K18465]
- vps26bl (140279590): vacuolar protein sorting-associated protein 26A/B [K18466]
- vps26a (140301781): vacuolar protein sorting-associated protein 26A/B [K18466]
- 140314185: vacuolar protein sorting-associated protein 26A/B [K18466]
- vps29 (140270023): vacuolar protein sorting-associated protein 29 [K18467]
- vps35 (140302242): vacuolar protein sorting-associated protein 35 [K18468]
- actr3b (140284958): actin-related protein 3 [K18584]
- 140297317: actin-related protein 3 [K18584]
- sparta (140279852): spartin [K19366]
- spartb (140314092): spartin [K19366]
- spg21 (140302251): maspardin [K19367]
- zfyve27 (140305405): protrudin [K19368]
- wipf2b (140273369): WAS/WASL-interacting protein [K19475]
- wipf3 (140275478): WAS/WASL-interacting protein [K19475]
- wipf2a (140304807): WAS/WASL-interacting protein [K19475]
- wipf1b (140312779): WAS/WASL-interacting protein [K19475]
- ist1 (140302005): vacuolar protein sorting-associated protein IST1 [K19476]
- cblc (140316171): E3 ubiquitin-protein ligase CBL-C [K22518; EC 2.3.2.27]
- 140302158: mothers against decapentaplegic homolog 3 [K23605]
- smad3b (140307162): mothers against decapentaplegic homolog 3 [K23605]
- waslb (140283212): neural Wiskott-Aldrich syndrome protein [K23612]
- 140303479: neural Wiskott-Aldrich syndrome protein [K23612]
- wasla (140307537): neural Wiskott-Aldrich syndrome protein [K23612]
